Pyridoxal 5'-phosphate biosynthesis in Tessaracoccus lapidicaptus

Class: Cofactor biosynthesis. Proteins placed by automatic annotation (unreviewed entries).

Member: pyridoxal 5'-phosphate synthase (glutamine hydrolyzing) (EC 4.3.3.6). Genes: pdxS (BCR15_12225, A0A1C0ARH5)
  aldehydo-D-ribose 5-phosphate + D-glyceraldehyde 3-phosphate + L-glutamine = pyridoxal 5'-phosphate + L-glutamate + phosphate + 3 H2O + H(+) [RHEA:31507]
Member: pyridoxal 5'-phosphate synthase (glutamine hydrolyzing) (EC 4.3.3.6); glutaminase (EC 3.5.1.2). Genes: pdxT (BCR15_12220, A0A1C0ARU9)
  aldehydo-D-ribose 5-phosphate + D-glyceraldehyde 3-phosphate + L-glutamine = pyridoxal 5'-phosphate + L-glutamate + phosphate + 3 H2O + H(+) [RHEA:31507]
  L-glutamine + H2O = L-glutamate + NH4(+) [RHEA:15889]
